EMBL GEMs Reinekea blandensis MED297: Fatty acid activation
Organism: Reinekea blandensis MED297
3 reactions and 4 genes.
The model file names no subsystems; reactions are grouped by the subsystem or pathway that their identifiers have in BiGG, VMH, KEGG or MetaCyc, so a group may be only a fragment of its pathway.

reaction | equation | compartment | EC | gene rule | PMID
Fatty acid  CoA ligase  hexadecanoate | ATP + CoA + Hexadecanoate (n-C16:0) → AMP + Palmitoyl-CoA (n-C16:0CoA) + Diphosphate | cytosol | 6.2.1.3 | WP_008041930.1 or WP_008043482.1 or WP_008047013.1 or WP_008047984.1 | -
Fatty acid  CoA ligase  hexadecenoate | ATP + CoA + Hexadecenoate (n-C16:1) → AMP + Hexadecenoyl-CoA (n-C16:1CoA) + Diphosphate | cytosol | - | WP_008047984.1 | -
Fatty acid  CoA ligase  octadecenoate | ATP + CoA + Octadecenoate (n-C18:1) → AMP + Octadecenoyl-CoA (n-C18:1CoA) + Diphosphate | cytosol | - | WP_008047984.1 | -